Pathway: Butanoate metabolism - Desulfofundulus kuznetsovii
KEGG pathway dku00650
Organism: Desulfofundulus kuznetsovii (Prokaryotes > Bacteria > Clostridia > Desulfofundulus)
Genes are placed on KEGG's reference pathway by orthology. The organism may not use every step.
Class: Metabolism > Carbohydrate metabolism

Ketone body biosynthesis, acetyl-CoA => acetoacetate/3-hydroxybutyrate/acetone (module M00088, partly present):
1. Acetyl-CoA <=> Acetoacetyl-CoA. 2 Acetyl-CoA <=> CoA + Acetoacetyl-CoA (R00238, EC 2.3.1.9). Catalysed by acetyl-CoA C-acetyltransferase: Desku_0334, Desku_0337, Desku_0709, Desku_0809, Desku_1211, Desku_1232, Desku_2923.
2. Acetoacetyl-CoA + Acetyl-CoA => (S)-3-Hydroxy-3-methylglutaryl-CoA. (S)-3-Hydroxy-3-methylglutaryl-CoA + CoA <=> Acetyl-CoA + H2O + Acetoacetyl-CoA (R01978, EC 2.3.3.10). Catalysed by hydroxymethylglutaryl-CoA synthase: Desku_0338.
3. (S)-3-Hydroxy-3-methylglutaryl-CoA => Acetoacetate + Acetyl-CoA. (S)-3-Hydroxy-3-methylglutaryl-CoA <=> Acetyl-CoA + Acetoacetate (R01360, EC 4.1.3.4). Catalysed by hydroxymethylglutaryl-CoA lyase: Desku_0503.
4. Acetoacetate <=> (R)-3-Hydroxybutanoate. Reaction R01361. No gene is listed for this step.
5. From the product of step 3: Acetoacetate => Acetone. Reaction R01366. No gene is listed for this step.

Further reactions:
4-Aminobutanoate <=> Succinate semialdehyde. 4-Aminobutanoate + 2-Oxoglutarate <=> Succinate semialdehyde + L-Glutamate (R01648, EC 2.6.1.19). Catalysed by 4-aminobutyrate aminotransferase / (S)-3-amino-2-methylpropionate transaminase / 5-aminovalerate transaminase: Desku_2983.
Acetoacetate => Acetoacetyl-CoA. ATP + Acetoacetate + CoA <=> AMP + Diphosphate + Acetoacetyl-CoA (R01357, EC 6.2.1.16). Catalysed by acetoacetyl-CoA synthetase: Desku_0178.
Succinate <=> Fumarate. Quinone + Succinate <=> Hydroquinone + Fumarate (R02164, EC 1.3.5.1). Catalysed by succinate dehydrogenase flavoprotein subunit: Desku_0435; succinate dehydrogenase flavoprotein subunit: Desku_3246; succinate dehydrogenase iron-sulfur subunit: Desku_3247; succinate dehydrogenase cytochrome b subunit: Desku_3249; succinate dehydrogenase membrane anchor subunit: Desku_3248; succinate dehydrogenase iron-sulfur subunit: Desku_0434; succinate dehydrogenase subunit C: Desku_0436.
Pyruvate => (S)-2-Acetolactate. (S)-2-Acetolactate + CO2 <=> 2 Pyruvate (R00226, EC 2.2.1.6). Catalysed by acetolactate synthase I/II/III large subunit: Desku_2889, Desku_2892; acetolactate synthase I/III small subunit: Desku_0537, Desku_2891.
Pyruvate => Acetyl-CoA. 2 Reduced ferredoxin + Acetyl-CoA + CO2 + 2 H+ <=> 2 Oxidized ferredoxin + Pyruvate + CoA (R01196, EC 1.2.7.11). Catalysed by 2-oxoglutarate/2-oxoacid ferredoxin oxidoreductase subunit alpha: Desku_0030, Desku_1913, Desku_3132; 2-oxoglutarate/2-oxoacid ferredoxin oxidoreductase subunit beta: Desku_0031, Desku_1531, Desku_1912, Desku_3131.
Butanal => Butanoyl-CoA. Butanal + CoA + NAD+ <=> Butanoyl-CoA + NADH + H+ (R01172, EC 1.2.1.10). Catalysed by acetaldehyde dehydrogenase / alcohol dehydrogenase: Desku_1273; acetaldehyde dehydrogenase: Desku_0616.
Butanoyl-CoA => Crotonoyl-CoA. Butanoyl-CoA + FAD <=> FADH2 + Crotonoyl-CoA (R01175, EC 1.3.8.1). Catalysed by butyryl-CoA dehydrogenase: Desku_1229.
Butanoic acid => Butanoyl-CoA. ATP + Butanoic acid + CoA <=> AMP + Diphosphate + Butanoyl-CoA (R01176, EC 6.2.1.2). Catalysed by medium-chain acyl-CoA synthetase: Desku_1227.
Crotonoyl-CoA <=> (S)-3-Hydroxybutanoyl-CoA. (S)-3-Hydroxybutanoyl-CoA <=> Crotonoyl-CoA + H2O (R03026, EC 4.2.1.150). Catalysed by short-chain-enoyl-CoA hydratase: Desku_0335, Desku_0807, Desku_1234, Desku_2926.
(S)-3-Hydroxybutanoyl-CoA <=> Acetoacetyl-CoA. (S)-3-Hydroxybutanoyl-CoA + NAD+ <=> Acetoacetyl-CoA + NADH + H+ (R01975, EC 1.1.1.35). Catalysed by 3-hydroxyacyl-CoA dehydrogenase: Desku_0255.
(S)-3-Hydroxybutanoyl-CoA <=> Acetoacetyl-CoA. (S)-3-Hydroxybutanoyl-CoA + NADP+ <=> Acetoacetyl-CoA + NADPH + H+ (R01976, EC 1.1.1.157). Catalysed by 3-hydroxybutyryl-CoA dehydrogenase: Desku_0313, Desku_0333, Desku_0810, Desku_1233, Desku_2925.
(R)-3-Hydroxybutanoyl-CoA <=> Crotonoyl-CoA. (R)-3-Hydroxybutanoyl-CoA <=> Crotonoyl-CoA + H2O (R03027, EC 4.2.1.55). Catalysed by 3-hydroxybutyryl-CoA dehydratase: Desku_0341, Desku_2927.
2-Hydroxyglutarate <=> 2-Hydroxyglutaryl-CoA. Acetyl-CoA + 2-Hydroxyglutarate <=> Acetate + 2-Hydroxyglutaryl-CoA (R04000, EC 2.8.3.12). Catalysed by glutaconate CoA-transferase, subunit A: Desku_0711; glutaconate CoA-transferase, subunit B: Desku_0712.
Glutaconyl-1-CoA => Crotonoyl-CoA. Glutaconyl-1-CoA <=> Crotonoyl-CoA + CO2 (R03028, EC 1.3.8.6, 7.2.4.5). Catalysed by carboxybiotin decarboxylase: Desku_0393; glutaconyl-CoA/methylmalonyl-CoA decarboxylase subunit gamma: Desku_1367.
